Path2Models BMID000000141823: Carotenoid biosynthesis
Organism: Uncinocarpus reesii (strain UAMH 1704)
1 reaction and 2 genes.
The model assigns no subsystems; reactions are grouped by the KEGG pathway of their KEGG reaction, so a group may be only a fragment of its pathway. Arrows are two-way because the pipeline did not curate directions.

reaction | equation | compartment | EC | gene rule | PMID
MNXR59177_i: farnesyl-diphosphate:farnesyl-diphosphate farnesyltransferase | 2 Farnesyl diphosphate <=> diphosphate(3-) + presqualene diphosphate | intracellular | 2.5.1.-, 2.5.1.103, 2.5.1.21, 2.5.1.96 | UREG_02386 or UREG_04164 | -